One subsystem of EMBL GEMs Listeria rocourtiae FSL F6 920, a genome-scale metabolic model of Listeria rocourtiae FSL F6 920: 32 reactions and 1 gene.
The model file names no subsystems; reactions are grouped by the subsystem or pathway that their identifiers have in BiGG, VMH, KEGG or MetaCyc, so a group may be only a fragment of its pathway.

1. (R)-Propane-1,2-diol transport via diffusion (extracellular to periplasm)
   (R)-Propane-1,2-diol [extracellular space] <=> (R)-Propane-1,2-diol [periplasm]

2. LalaDgluMdap (tripeptide) transport via diffusion (extracellular to periplasm)
   L-alanine-D-glutamate-meso-2,6-diaminoheptanedioate [extracellular space] <=> L-alanine-D-glutamate-meso-2,6-diaminoheptanedioate [periplasm]

3. LalaDgluMdapDala (pentapeptide) transport via diffusion (extracellular to periplasm)
   L-alanine-D-glutamate-meso-2,6-diaminoheptanedioate-D-alanine [extracellular space] <=> L-alanine-D-glutamate-meso-2,6-diaminoheptanedioate-D-alanine [periplasm]

4. Agmatine transport via diffusion (extracellular to periplasm)
   Agmatine [extracellular space] <=> Agmatine [periplasm]

5. Allantoin transport via diffusion (extracellular to periplasm)
   Allantoin [extracellular space] <=> Allantoin [periplasm]

6. GlcNAc-anhMurNAc transport via diffusion (extracellular to periplasm)
   N-Acetyl-D-glucosamine(anhydrous)N-Acetylmuramic acid [extracellular space] <=> N-Acetyl-D-glucosamine(anhydrous)N-Acetylmuramic acid [periplasm]

7. L-ascorbate transport via diffusion (extracellular to periplasm)
   L-Ascorbate [extracellular space] <=> L-Ascorbate [periplasm]

8. Calcium (Ca+2) transport via diffusion (extracellular to periplasm), EC 3.6.3.8
   Calcium [extracellular space] <=> Calcium [periplasm]

9. Cellobiose transport transport via diffusion extracellular to periplasm
   Cellobiose [extracellular space] <=> Cellobiose [periplasm]
   Genes: WP_036070330.1

10. Cellobiose transport via permease
   Cellobiose [periplasm] => Cellobiose [cytosol]

11. L-carnitine transport via diffusion (extracellular to periplasm)
   L-Carnitine [extracellular space] <=> L-Carnitine [periplasm]

12. L-cysteine transport via diffusion (extracellular to periplasm)
   L-Cysteine [extracellular space] <=> L-Cysteine [periplasm]

13. D-Alanine transport via diffusion (extracellular to periplasm)
   D-Alanine [extracellular space] <=> D-Alanine [periplasm]

14. D-arabinose transport via diffusion (extracellular to periplasm)
   D Arabinose [extracellular space] <=> D Arabinose [periplasm]
   Genes: WP_036070330.1

15. Ethanol transport via diffusion (extracellular to periplasm)
   Ethanol [extracellular space] <=> Ethanol [periplasm]

16. Iron (II) transport via diffusion (extracellular to periplasm)
   Fe2+ [extracellular space] <=> Fe2+ [periplasm]

17. D-fructuronate transport via diffusion (extracellular)
   D-Fructuronate [extracellular space] <=> D-Fructuronate [periplasm]

18. D-glycerate transport via diffusion (extracellular to periplasm)
   (R)-Glycerate [extracellular space] <=> (R)-Glycerate [periplasm]

19. H2O transport via diffusion (extracellular to periplasm)
   H2O [extracellular space] <=> H2O [periplasm]
   Genes: none (spontaneous)

20. L-isoleucine transport via diffusion (extracellular to periplasm)
   L-Isoleucine [extracellular space] <=> L-Isoleucine [periplasm]

21. Potassium transport via diffusion (extracellular to periplasm)
   Potassium [extracellular space] <=> Potassium [periplasm]

22. L-alanyl-L-glutamate transport via diffusion (extracellular to periplasm)
   L-alanine-L-glutamate [extracellular space] <=> L-alanine-L-glutamate [periplasm]

23. 2-O-alpha-mannosyl-D-glycerate transport via diffusion (extracellular to periplasm)
   2(alpha-D-Mannosyl)-D-glycerate [extracellular space] <=> 2(alpha-D-Mannosyl)-D-glycerate [periplasm]

24. Magnesium (Mg+2) transport via diffusion (extracellular to periplasm)
   Magnesium [extracellular space] <=> Magnesium [periplasm]

25. Ammonia transport via diffusion (extracellular to periplasm)
   Ammonium [extracellular space] <=> Ammonium [periplasm]
   Genes: none (spontaneous)

26. NMN transport via diffusion (extracellular to periplasm)
   NMN [extracellular space] <=> NMN [periplasm]

27. Oxygen transport via diffusion (extracellular to periplasm)
   O2 [extracellular space] <=> O2 [periplasm]

28. Putrescine transport via diffusion (extracellular to periplasm)
   Putrescine [extracellular space] <=> Putrescine [periplasm]

29. Pyruvate transport via diffusion (extracellular to periplasm)
   Pyruvate [extracellular space] <=> Pyruvate [periplasm]

30. Salicin transport transport via diffusion extracellular to periplasm
   Salicin [extracellular space] <=> Salicin [periplasm]
   Genes: WP_036070330.1

31. Spermidine transport via diffusion (extracellular to periplasm)
   Spermidine [extracellular space] <=> Spermidine [periplasm]

32. UMP transport via diffusion (extracellular to periplasm)
   UMP [extracellular space] <=> UMP [periplasm]

Subsystem: Transport, Outer Membrane Porin